# Cellular respiration > oxidative phosphorylation > ATP synthase complex > membrane MF0 subcomplex > subunit ATP6

Organism: Oryza sativa ssp. japonica
Source: MapMan bin assignment (PLAZA 5.0)

Genes assigned to this bin (1):
- LOC4333416 (ATP synthase small subunit 6-A, mitochondrial)

Identifier: 2.4.6.1.7
Parent bin: Cellular respiration > oxidative phosphorylation > ATP synthase complex > membrane MF0 subcomplex
